Porphyrin metabolism - Solidesulfovibrio sp. DCME
KEGG pathway soli00860
Organism: Solidesulfovibrio sp. DCME (Prokaryotes > Bacteria > Thermodesulfobacteriota > Solidesulfovibrio)
Projected from a reference pathway through KEGG orthologs, so not all of it need apply to this organism.
Only part of this genome's gene assignments is listed here.
Class: Metabolism > Metabolism of cofactors and vitamins

[Heme biosynthesis, plants and bacteria, glutamate => heme (module M00121, partly present)]
(1) L-Glutamate => L-Glutamyl-tRNA(Glu). tRNA(Glu) + L-Glutamate + ATP <=> L-Glutamyl-tRNA(Glu) + Diphosphate + AMP (R05578, EC 6.1.1.17). Catalysed by glutamyl-tRNA synthetase: gltX (ACP59X_05415).
(2) L-Glutamyl-tRNA(Glu) => (S)-4-Amino-5-oxopentanoate. L-Glutamyl-tRNA(Glu) + NADPH + H+ <=> (S)-4-Amino-5-oxopentanoate + tRNA(Glu) + NADP+ (R04109, EC 1.2.1.70). Catalysed by glutamyl-tRNA reductase: hemA (ACP59X_14525).
(3) (S)-4-Amino-5-oxopentanoate => 5-Aminolevulinate. Reaction R02272.
(4) 5-Aminolevulinate => Porphobilinogen. 2 5-Aminolevulinate <=> Porphobilinogen + 2 H2O (R00036, EC 4.2.1.24). Catalysed by porphobilinogen synthase: hemB (ACP59X_21860).
(5) Porphobilinogen => Hydroxymethylbilane. 4 Porphobilinogen + H2O <=> Hydroxymethylbilane + 4 Ammonia (R00084, EC 2.5.1.61). Catalysed by hydroxymethylbilane synthase: hemC (ACP59X_20740).
(6) Hydroxymethylbilane => Uroporphyrinogen III. Hydroxymethylbilane <=> Uroporphyrinogen III + H2O (R03165, EC 4.2.1.75). Catalysed by uroporphyrinogen III methyltransferase / synthase: cobA (ACP59X_01745).
(7) Uroporphyrinogen III => Coproporphyrinogen III. Reaction R03197.
(8) Coproporphyrinogen III => Protoporphyrinogen IX. Reaction R03220 or R06895.
(9) Protoporphyrinogen IX => Protoporphyrin. Reaction R03222 or R09489 or R12605.
(10) Protoporphyrin => Heme. Reaction R00310.

[Further reactions]
  Uroporphyrinogen III => Precorrin 2. 2 S-Adenosyl-L-methionine + Uroporphyrinogen III <=> 2 S-Adenosyl-L-homocysteine + Precorrin 2 (R03194, EC 2.1.1.107). Catalysed by uroporphyrinogen III methyltransferase / synthase: cobA.
  Cobalt-sirohydrochlorin => Cobalt-factor III. Cobalt-sirohydrochlorin + S-Adenosyl-L-methionine <=> Cobalt-factor III + S-Adenosyl-L-homocysteine (R05808, EC 2.1.1.151). Catalysed by precorrin-2/cobalt-factor-2 C20-methyltransferase: cobI (ACP59X_15540).
  Cobalt-factor III => Cobalt-precorrin 4. S-Adenosyl-L-methionine + Cobalt-factor III + Reduced acceptor <=> S-Adenosyl-L-homocysteine + Cobalt-precorrin 4 + Acceptor (R11580, EC 2.1.1.272). Catalysed by precorrin-3B C17-methyltransferase / cobalt-factor III methyltransferase: cobJ (ACP59X_22530).
  Cobalt-precorrin 4 => Cobalt-precorrin 5A. Cobalt-precorrin 4 + S-Adenosyl-L-methionine <=> Cobalt-precorrin 5A + S-Adenosyl-L-homocysteine (R05810, EC 2.1.1.271). Catalysed by precorrin-4/cobalt-precorrin-4 C11-methyltransferase: cobM (ACP59X_20110).
  Cobalt-precorrin 5B => Cobalt-precorrin 6. Cobalt-precorrin 5B + S-Adenosyl-L-methionine <=> Cobalt-precorrin 6 + S-Adenosyl-L-homocysteine (R07773, EC 2.1.1.195). Catalysed by cobalt-precorrin-5B (C1)-methyltransferase: cbiD (ACP59X_20095).
  Cobalt-dihydro-precorrin 6 => Cobalt-precorrin 7. Cobalt-dihydro-precorrin 6 + S-Adenosyl-L-methionine <=> Cobalt-precorrin 7 + S-Adenosyl-L-homocysteine + CO2 (R07774, EC 2.1.1.196). Catalysed by precorrin-6B C5,15-methyltransferase / cobalt-precorrin-6B C5,C15-methyltransferase: cbiE (ACP59X_20105).
  Cobalt-precorrin 7 => Cobalt-precorrin 8. Cobalt-precorrin 7 + S-Adenosyl-L-methionine <=> Cobalt-precorrin 8 + S-Adenosyl-L-homocysteine (R07775, EC 2.1.1.289). Catalysed by precorrin-6B C5,15-methyltransferase / cobalt-precorrin-6B C5,C15-methyltransferase: cbiE.
  Precorrin 2 => Precorrin 3A. S-Adenosyl-L-methionine + Precorrin 2 <=> S-Adenosyl-L-homocysteine + Precorrin 3A + H+ (R03948, EC 2.1.1.130). Catalysed by precorrin-2/cobalt-factor-2 C20-methyltransferase: cobI.
  Precorrin 3B => Precorrin 4. S-Adenosyl-L-methionine + Precorrin 3B <=> S-Adenosyl-L-homocysteine + Precorrin 4 (R05180, EC 2.1.1.131). Catalysed by precorrin-3B C17-methyltransferase / cobalt-factor III methyltransferase: cobJ.
  Precorrin 4 => Precorrin 5. S-Adenosyl-L-methionine + Precorrin 4 <=> S-Adenosyl-L-homocysteine + Precorrin 5 (R05181, EC 2.1.1.133). Catalysed by precorrin-4/cobalt-precorrin-4 C11-methyltransferase: cobM.
  Precorrin 6Y => Precorrin 8X. 2 S-Adenosyl-L-methionine + Precorrin 6Y <=> 2 S-Adenosyl-L-homocysteine + Precorrin 8X + CO2 (R05149, EC 2.1.1.132). Catalysed by precorrin-6B C5,15-methyltransferase / cobalt-precorrin-6B C5,C15-methyltransferase: cbiE.
  Dimethylbenzimidazole => N1-(5-Phospho-alpha-D-ribosyl)-5,6-dimethylbenzimidazole. Nicotinate D-ribonucleotide + Dimethylbenzimidazole <=> Nicotinate + N1-(5-Phospho-alpha-D-ribosyl)-5,6-dimethylbenzimidazole + H+ (R04148, EC 2.4.2.21). Catalysed by nicotinate-nucleotide--dimethylbenzimidazole phosphoribosyltransferase: cobT (ACP59X_20755).
  12,18-Didecarboxysiroheme <=> Fe-coproporphyrin III (R12001). Catalysed by Fe-coproporphyrin III synthase: ahbC (ACP59X_21875).
  Heme => Heme O. Heme + H2O + trans,trans-Farnesyl diphosphate <=> Heme O + Diphosphate (R07411, EC 2.5.1.141). Catalysed by heme o synthase: cyoE (ACP59X_19585).

[Modules complete in this genome]
  Heme biosynthesis, archaea, siroheme => heme (M00847)
